Organism: Halovenus salina JCM 30072, genome GCF_026410925.1 (Euryarchaeota); 7 of 46 orthologous groups of one pathway present.

- Cas3, CRISPR-Cas type I system-associated endonuclease/helicase Cas3 (COG1203): OSC37_RS13330 (WP_267161931.1, 919 aa)
- Cas4, CRISPR/Cas system-associated exonuclease Cas4, RecB family (COG1468): OSC37_RS03735 (WP_267163266.1, 219 aa)
- Cas6, CRISPR/Cas system endoribonuclease Cas6, RAMP superfamily (COG1583): OSC37_RS13350 (WP_267161935.1, 269 aa)
- Cas5, CRISPR/Cas system-associated protein Cas5, RAMP superfamily (COG1688): OSC37_RS13335 (WP_267161932.1, 326 aa)
- Csa3, CRISPR-associated protein Csa3, CARF domain (COG3415): OSC37_RS06815 (WP_267162485.1, 169 aa), OSC37_RS17475 (WP_267164237.1, 340 aa)
- Cas7, CRISPR-Cas system type I effector complex subunit Cas7,  RAMP superfamily (COG3649): OSC37_RS13340 (WP_267161933.1, 382 aa)
- Cas8b1, CRISPR-Cas system type I-B effector complex large subunit Cas8b1 (COG5938): OSC37_RS13345 (WP_267161934.1, 732 aa)
Not found in this genome: Csm5 (COG1332), Cmr4 (COG1336), Csm3 (COG1337), Cas2 (COG1343), Cas10 (COG1353), Cmr1 (COG1367), Csm2 (COG1421), Csx1 (COG1517), Cas1 (COG1518), Csm4 (COG1567), Cmr6 (COG1604), Cmr3 (COG1769), Cas7 (COG1857), Cas3 (COG2254), Cmr5 (COG3337), Cas9 (COG3513), Csm6 (COG4006), Cas4 (COG4343), Cas6a (COG5551), Cas10d (COG5930), Cas12a (COG5931), Cas3f (COG5932), Cas5f (COG5933), Cas6e (COG5934), Cas6f (COG5935), Cas7f (COG5936), Cas8a4 (COG5937), Cas8b2 (COG5939), Cas8b3 (COG5940), Cas8c (COG5941), Cas8e (COG5942), Cas8f (COG5943), Cas8g1 (COG5944), Csb1gr7 (COG5945), Csb5gr5 (COG5946), Csc1gr5 (COG5947), Csc2gr7 (COG5948), Cse2gr11 (COG5949), Csx10gr5 (COG5950)

Pathway or system: CRISPR-Cas system.
